Carnitine metabolism in Boseongicola aestuarii

Class: Amine and polyamine metabolism. Proteins placed by automatic annotation (unreviewed entries).

Member: carnitine 3-dehydrogenase (EC 1.1.1.108). Genes: lcdH (BOA8489_00653, A0A238IVZ2)
  carnitine + NAD(+) = 3-dehydrocarnitine + NADH + H(+) [RHEA:19265]
